Spermidine biosynthesis in Vreelandella rituensis

Class: Amine and polyamine biosynthesis. Proteins placed by automatic annotation (unreviewed entries).

Sub-pathway: spermidine from putrescine
Step 1 of 1: spermidine synthase (EC 2.5.1.16). Genes: speE (DU506_02250, A0A368U8F2)
  S-adenosyl 3-(methylsulfanyl)propylamine + putrescine = S-methyl-5'-thioadenosine + spermidine + H(+) [RHEA:12721]
